Organism: Kineobactrum salinum. Proteins placed by automatic annotation (unreviewed entries).

Sub-pathway: 2-amino-4-hydroxy-6-hydroxymethyl-7,8-dihydropteridine diphosphate from 7,8-dihydroneopterin triphosphate
Step 3 of 4: dihydroneopterin aldolase (EC 4.1.2.25); 7,8-dihydroneopterin epimerase (EC 5.1.99.8). Genes: folB (G3T16_11550, A0A6C0U1P1)
  7,8-dihydroneopterin = 6-hydroxymethyl-7,8-dihydropterin + glycolaldehyde [RHEA:10540]
  7,8-dihydroneopterin = 7,8-dihydromonapterin [RHEA:45328]

Sub-pathway: 7,8-dihydrofolate from 2-amino-4-hydroxy-6-hydroxymethyl-7,8-dihydropteridine diphosphate and 4-aminobenzoate
Step 2 of 2: tetrahydrofolate synthase (EC 6.3.2.17); dihydrofolate synthase (EC 6.3.2.12). Genes: G3T16_19630 (A0A6C0U587)
  (6S)-5,6,7,8-tetrahydrofolyl-(gamma-L-Glu)(n) + L-glutamate + ATP = (6S)-5,6,7,8-tetrahydrofolyl-(gamma-L-Glu)(n+1) + ADP + phosphate + H(+) [RHEA:10580]
  7,8-dihydropteroate + L-glutamate + ATP = 7,8-dihydrofolate + ADP + phosphate + H(+) [RHEA:23584]
  10-formyltetrahydrofolyl-(gamma-L-Glu)(n) + L-glutamate + ATP = 10-formyltetrahydrofolyl-(gamma-L-Glu)(n+1) + ADP + phosphate + H(+) [RHEA:51904]
  (6R)-5,10-methylenetetrahydrofolyl-(gamma-L-Glu)(n) + L-glutamate + ATP = (6R)-5,10-methylenetetrahydrofolyl-(gamma-L-Glu)(n+1) + ADP + phosphate + H(+) [RHEA:51912]

Sub-pathway: 5,6,7,8-tetrahydrofolate from 7,8-dihydrofolate
Step 1 of 1: dihydrofolate reductase (EC 1.5.1.3). Genes: G3T16_08725 (A0A6C0U108)
  (6S)-5,6,7,8-tetrahydrofolate + NADP(+) = 7,8-dihydrofolate + NADPH + H(+) [RHEA:15009]

Not placed at a step:
Other members. Genes: folK (G3T16_05160, A0A6C0TYG3)

Pathway: tetrahydrofolate biosynthesis (cofactor biosynthesis) in Kineobactrum salinum.
